Subunit: FKBP10
Organism: Homo sapiens

Predicted complexes listed under this subunit:
- FKBP10, UGGT2 [hu.MAP3]
- MYDGF, FKBP10 [hu.MAP3]
- TNFRSF6B, MYDGF, FKBP10 [hu.MAP3]